A KEGG organism pathway
Organism: Acidaminococcus intestini (Prokaryotes > Bacteria > other Bacillota > Acidaminococcus)
Genes are placed on KEGG's reference pathway by orthology. The organism may not use every step.

Reactions:
L-Leucine <=> 4-Methyl-2-oxopentanoate. L-Leucine + 2-Oxoglutarate <=> 4-Methyl-2-oxopentanoate + L-Glutamate (R01090, EC 2.6.1.42). Catalysed by branched-chain amino acid aminotransferase: ilvE (Acin_0225).
(S)-3-Hydroxy-3-methylglutaryl-CoA => Acetoacetate. (S)-3-Hydroxy-3-methylglutaryl-CoA <=> Acetyl-CoA + Acetoacetate (R01360, EC 4.1.3.4). Catalysed by hydroxymethylglutaryl-CoA lyase: hmgL (Acin_0032).
(S)-2-Methylbutanoyl-CoA => 2-Methylbut-2-enoyl-CoA. (S)-2-Methylbutanoyl-CoA + Acceptor <=> 2-Methylbut-2-enoyl-CoA + Reduced acceptor (R03172, EC 1.3.8.1). Catalysed by butyryl-CoA dehydrogenase: Acin_0720.
Acetyl-CoA <=> Acetoacetyl-CoA. 2 Acetyl-CoA <=> CoA + Acetoacetyl-CoA (R00238, EC 2.3.1.9). Catalysed by acetyl-CoA C-acetyltransferase: Acin_0440, atoB (Acin_0719).
2-Methylpropanoyl-CoA => 2-Methylprop-2-enoyl-CoA. 2-Methylpropanoyl-CoA + Acceptor <=> 2-Methylprop-2-enoyl-CoA + Reduced acceptor (R02661, EC 1.3.8.1). Catalysed by butyryl-CoA dehydrogenase: Acin_0720.
(S)-Methylmalonate semialdehyde => Methylmalonate. (S)-Methylmalonate semialdehyde + NAD+ + H2O <=> Methylmalonate + NADH + H+ (R03869, EC 1.2.1.3). Catalysed by aldehyde dehydrogenase (NAD+): Acin_0724, Acin_2364.
L-Valine <=> 3-Methyl-2-oxobutanoic acid. L-Valine + 2-Oxoglutarate <=> 3-Methyl-2-oxobutanoic acid + L-Glutamate (R01214, EC 2.6.1.42). Catalysed by branched-chain amino acid aminotransferase: ilvE.
L-Isoleucine <=> (S)-3-Methyl-2-oxopentanoic acid. L-Isoleucine + 2-Oxoglutarate <=> (S)-3-Methyl-2-oxopentanoic acid + L-Glutamate (R02199, EC 2.6.1.42). Catalysed by branched-chain amino acid aminotransferase: ilvE.

Other genes on the map:
mmsB (Acin_0234): 3-hydroxyisobutyrate dehydrogenase

The pathway described above: Valine, leucine and isoleucine degradation - Acidaminococcus intestini
KEGG pathway ain00280
Class: Metabolism > Amino acid metabolism
